Pathway: Purine metabolism - Nitrobacter hamburgensis
KEGG pathway nha00230
Organism: Nitrobacter hamburgensis (Prokaryotes > Bacteria > Alphaproteobacteria > Nitrobacter)
The steps and any description are KEGG's general ones. This genome's genes are matched to them by orthology.
Class: Metabolism > Nucleotide metabolism

De novo purine biosynthesis, PRPP + glutamine => IMP (module M00048, complete in this genome):
(1) 5-Phospho-alpha-D-ribose 1-diphosphate + L-Glutamine => 5-Phosphoribosylamine. 5-Phosphoribosylamine + Diphosphate + L-Glutamate <=> L-Glutamine + 5-Phospho-alpha-D-ribose 1-diphosphate + H2O (R01072, EC 2.4.2.14). Catalysed by amidophosphoribosyltransferase: Nham_2293.
(2) 5-Phosphoribosylamine => 5'-Phosphoribosylglycinamide. ATP + 5-Phosphoribosylamine + Glycine <=> ADP + Orthophosphate + 5'-Phosphoribosylglycinamide (R04144, EC 6.3.4.13). Catalysed by phosphoribosylamine---glycine ligase: Nham_3173.
(3) 5'-Phosphoribosylglycinamide => 5'-Phosphoribosyl-N-formylglycinamide. 10-Formyltetrahydrofolate + 5'-Phosphoribosylglycinamide <=> Tetrahydrofolate + 5'-Phosphoribosyl-N-formylglycinamide (R04325, EC 2.1.2.2). Catalysed by phosphoribosylglycinamide formyltransferase 1: Nham_2119.
(4) 5'-Phosphoribosyl-N-formylglycinamide => 2-(Formamido)-N1-(5'-phosphoribosyl)acetamidine. ATP + 5'-Phosphoribosyl-N-formylglycinamide + L-Glutamine + H2O <=> ADP + Orthophosphate + 2-(Formamido)-N1-(5'-phosphoribosyl)acetamidine + L-Glutamate (R04463, EC 6.3.5.3). Catalysed by phosphoribosylformylglycinamidine synthase subunit PurS: Nham_1634; phosphoribosylformylglycinamidine synthase subunit PurQ / glutaminase: Nham_1635; phosphoribosylformylglycinamidine synthase subunit PurL: Nham_1636.
(5) 2-(Formamido)-N1-(5'-phosphoribosyl)acetamidine => Aminoimidazole ribotide. ATP + 2-(Formamido)-N1-(5'-phosphoribosyl)acetamidine <=> ADP + Orthophosphate + Aminoimidazole ribotide (R04208, EC 6.3.3.1). Catalysed by phosphoribosylformylglycinamidine cyclo-ligase: Nham_2118.
(6) Aminoimidazole ribotide => 5-Carboxyamino-1-(5-phospho-D-ribosyl)imidazole. ATP + Aminoimidazole ribotide + HCO3- <=> ADP + Orthophosphate + 5-Carboxyamino-1-(5-phospho-D-ribosyl)imidazole (R07404, EC 6.3.4.18). Catalysed by 5-(carboxyamino)imidazole ribonucleotide synthase: Nham_1235.
(7) 5-Carboxyamino-1-(5-phospho-D-ribosyl)imidazole <=> 1-(5-Phospho-D-ribosyl)-5-amino-4-imidazolecarboxylate (R07405, EC 5.4.99.18). Catalysed by 5-(carboxyamino)imidazole ribonucleotide mutase: Nham_1236.
(8) 1-(5-Phospho-D-ribosyl)-5-amino-4-imidazolecarboxylate <=> 1-(5'-Phosphoribosyl)-5-amino-4-(N-succinocarboxamide)-imidazole. ATP + 1-(5-Phospho-D-ribosyl)-5-amino-4-imidazolecarboxylate + L-Aspartate <=> ADP + Orthophosphate + 1-(5'-Phosphoribosyl)-5-amino-4-(N-succinocarboxamide)-imidazole (R04591, EC 6.3.2.6). Catalysed by phosphoribosylaminoimidazole-succinocarboxamide synthase: Nham_1633.
(9) 1-(5'-Phosphoribosyl)-5-amino-4-(N-succinocarboxamide)-imidazole <=> 1-(5'-Phosphoribosyl)-5-amino-4-imidazolecarboxamide. 1-(5'-Phosphoribosyl)-5-amino-4-(N-succinocarboxamide)-imidazole <=> Fumarate + 1-(5'-Phosphoribosyl)-5-amino-4-imidazolecarboxamide (R04559, EC 4.3.2.2). Catalysed by adenylosuccinate lyase: Nham_2569.
(10) 1-(5'-Phosphoribosyl)-5-amino-4-imidazolecarboxamide => 1-(5'-Phosphoribosyl)-5-formamido-4-imidazolecarboxamide. 10-Formyltetrahydrofolate + 1-(5'-Phosphoribosyl)-5-amino-4-imidazolecarboxamide <=> Tetrahydrofolate + 1-(5'-Phosphoribosyl)-5-formamido-4-imidazolecarboxamide (R04560, EC 2.1.2.3). Catalysed by phosphoribosylaminoimidazolecarboxamide formyltransferase / IMP cyclohydrolase: Nham_0195.
(11) 1-(5'-Phosphoribosyl)-5-formamido-4-imidazolecarboxamide <=> IMP. IMP + H2O <=> 1-(5'-Phosphoribosyl)-5-formamido-4-imidazolecarboxamide (R01127, EC 3.5.4.10). Catalysed by phosphoribosylaminoimidazolecarboxamide formyltransferase / IMP cyclohydrolase: Nham_0195.

Adenine ribonucleotide degradation, AMP => Urate (module M00958, complete in this genome):
(1) AMP => IMP. Reaction R00181. No gene is listed for this step.
(2) IMP => Inosine. IMP + H2O <=> Inosine + Orthophosphate (R01126, EC 3.1.3.5). Catalysed by 5'/3'-nucleotidase: Nham_1792.
(3) From the substrate of step 1: AMP => Adenosine. AMP + H2O <=> Adenosine + Orthophosphate (R00183, EC 3.1.3.5). Catalysed by 5'/3'-nucleotidase: Nham_1792.
(4) Adenosine => Inosine. Adenosine + H2O <=> Inosine + Ammonia (R01560, EC 3.5.4.4). Catalysed by purine-nucleoside/S-methyl-5'-thioadenosine phosphorylase / adenosine deaminase: Nham_3093.
(5) Inosine <=> Hypoxanthine. Inosine + Orthophosphate <=> Hypoxanthine + alpha-D-Ribose 1-phosphate (R01863, EC 2.4.2.1). Catalysed by purine-nucleoside/S-methyl-5'-thioadenosine phosphorylase / adenosine deaminase: Nham_3093.
(6) Hypoxanthine => Xanthine. Hypoxanthine + NAD+ + H2O <=> Xanthine + NADH + H+ (R01768, EC 1.17.1.4). Catalysed by xanthine dehydrogenase YagR molybdenum-binding subunit: Nham_1041; xanthine dehydrogenase YagS FAD-binding subunit: Nham_1040; xanthine dehydrogenase YagT iron-sulfur-binding subunit: Nham_1039.
(7) Xanthine => Urate. Xanthine + NAD+ + H2O <=> Urate + NADH + H+ (R02103, EC 1.17.1.4). Catalysed by xanthine dehydrogenase YagR molybdenum-binding subunit: Nham_1041; xanthine dehydrogenase YagS FAD-binding subunit: Nham_1040; xanthine dehydrogenase YagT iron-sulfur-binding subunit: Nham_1039.

Guanine ribonucleotide biosynthesis, IMP => GDP,GTP (module M00050, complete in this genome):
(1) IMP => Xanthosine 5'-phosphate. IMP + NAD+ + H2O <=> Xanthosine 5'-phosphate + NADH + H+ (R01130, EC 1.1.1.205). Catalysed by IMP dehydrogenase: Nham_2546.
(2) Xanthosine 5'-phosphate => GMP. ATP + Xanthosine 5'-phosphate + Ammonia <=> AMP + Diphosphate + GMP (R01230, EC 6.3.5.2). Catalysed by GMP synthase (glutamine-hydrolysing): Nham_2542. Alternatively: ATP + Xanthosine 5'-phosphate + L-Glutamine + H2O <=> AMP + Diphosphate + GMP + L-Glutamate (R01231, EC 6.3.5.2). Catalysed by GMP synthase (glutamine-hydrolysing): Nham_2542.
(3) GMP <=> GDP. ATP + GMP <=> ADP + GDP (R00332, EC 2.7.4.8). Catalysed by guanylate kinase: Nham_2348.
(4) GDP <=> GTP. ATP + GDP <=> ADP + GTP (R00330, EC 2.7.4.6). Catalysed by nucleoside-diphosphate kinase: Nham_2122.

Adenine ribonucleotide biosynthesis, IMP => ADP,ATP (module M00049, complete in this genome):
(1) IMP => N6-(1,2-Dicarboxyethyl)-AMP. GTP + IMP + L-Aspartate <=> GDP + Orthophosphate + N6-(1,2-Dicarboxyethyl)-AMP (R01135, EC 6.3.4.4). Catalysed by adenylosuccinate synthase: Nham_1123.
(2) N6-(1,2-Dicarboxyethyl)-AMP => AMP. N6-(1,2-Dicarboxyethyl)-AMP <=> Fumarate + AMP (R01083, EC 4.3.2.2). Catalysed by adenylosuccinate lyase: Nham_2569.
(3) AMP <=> ADP. ATP + AMP <=> 2 ADP (R00127, EC 2.7.4.3). Catalysed by adenylate kinase: Nham_1566.
(4) ADP <=> ATP. ATP + NDP <=> ADP + Nucleoside triphosphate (R00331, EC 2.7.4.6). Catalysed by nucleoside-diphosphate kinase: Nham_2122.

Deoxyribonucleotide biosynthesis, ADP/GDP/CDP/UDP => dATP/dGTP/dCTP/dUTP (module M00053, complete in this genome):
(1) ADP => dADP. dADP + Thioredoxin disulfide + H2O <=> Thioredoxin + ADP (R02017, EC 1.17.4.1). Catalysed by ribonucleoside-diphosphate reductase alpha chain: Nham_3663, Nham_2084; ribonucleoside-diphosphate reductase beta chain: Nham_3664.
(2) dADP <=> dATP. ATP + dADP <=> ADP + dATP (R01137, EC 2.7.4.6). Catalysed by nucleoside-diphosphate kinase: Nham_2122.
(3) New starting compound: GDP => dGDP. dGDP + Thioredoxin disulfide + H2O <=> GDP + Thioredoxin (R02019, EC 1.17.4.1). Catalysed by ribonucleoside-diphosphate reductase alpha chain: Nham_3663, Nham_2084; ribonucleoside-diphosphate reductase beta chain: Nham_3664.
(4) dGDP <=> dGTP. ATP + dGDP <=> ADP + dGTP (R01857, EC 2.7.4.6). Catalysed by nucleoside-diphosphate kinase: Nham_2122.
(5) New starting compound: CDP => dCDP. dCDP + Thioredoxin disulfide + H2O <=> Thioredoxin + CDP (R02024, EC 1.17.4.1). Catalysed by ribonucleoside-diphosphate reductase alpha chain: Nham_3663, Nham_2084; ribonucleoside-diphosphate reductase beta chain: Nham_3664.
(6) dCDP => dCTP. ATP + dCDP <=> ADP + dCTP (R02326, EC 2.7.4.6). Catalysed by nucleoside-diphosphate kinase: Nham_2122.
(7) New starting compound: UDP => dUDP. dUDP + Thioredoxin disulfide + H2O <=> Thioredoxin + UDP (R02018, EC 1.17.4.1). Catalysed by ribonucleoside-diphosphate reductase alpha chain: Nham_3663, Nham_2084; ribonucleoside-diphosphate reductase beta chain: Nham_3664.
(8) dUDP => dUTP. ATP + dUDP <=> ADP + dUTP (R02331, EC 2.7.4.6). Catalysed by nucleoside-diphosphate kinase: Nham_2122.

Guanine ribonucleotide degradation, GMP => Urate (module M00959, complete in this genome):
(1) GMP => Guanosine. GMP + H2O <=> Guanosine + Orthophosphate (R01227, EC 3.1.3.5). Catalysed by 5'/3'-nucleotidase: Nham_1792.
(2) Guanosine <=> Guanine. Guanosine + Orthophosphate <=> Guanine + alpha-D-Ribose 1-phosphate (R02147, EC 2.4.2.1). Catalysed by purine-nucleoside/S-methyl-5'-thioadenosine phosphorylase / adenosine deaminase: Nham_3093.
(3) Guanine => Xanthine. Guanine + H2O <=> Xanthine + Ammonia (R01676, EC 3.5.4.3). Catalysed by guanine deaminase: Nham_3264.
(4) Xanthine => Urate. Reaction R02103 (Nham_1041, Nham_1040, Nham_1039), as in step 7 of module M00958.

Further reactions:
- D-Ribose 5-phosphate => 5-Phospho-alpha-D-ribose 1-diphosphate. ATP + D-Ribose 5-phosphate <=> AMP + 5-Phospho-alpha-D-ribose 1-diphosphate (R01049, EC 2.7.6.1). Catalysed by ribose-phosphate pyrophosphokinase: Nham_3091, Nham_1899.
- 1-(5'-Phosphoribosyl)-5-amino-4-imidazolecarboxamide <=> 5-Amino-4-imidazolecarboxyamide. 1-(5'-Phosphoribosyl)-5-amino-4-imidazolecarboxamide + Diphosphate <=> 5-Amino-4-imidazolecarboxyamide + 5-Phospho-alpha-D-ribose 1-diphosphate (R04378, EC 2.4.2.7). Catalysed by adenine phosphoribosyltransferase: Nham_3237.
- AMP => Adenine. AMP + H2O <=> Adenine + D-Ribose 5-phosphate (R00182, EC 3.2.2.4). Catalysed by AMP nucleosidase: Nham_0980.
- dAMP <=> dADP. ATP + dAMP <=> ADP + dADP (R01547, EC 2.7.4.3). Catalysed by adenylate kinase: Nham_1566.
- dAMP <=> Deoxyadenosine. dAMP + H2O <=> Deoxyadenosine + Orthophosphate (R02088, EC 3.1.3.5, 3.1.3.89). Catalysed by 5'/3'-nucleotidase: Nham_1792; 5'-nucleotidase: Nham_4021.
- AMP <=> Adenine. AMP + Diphosphate <=> Adenine + 5-Phospho-alpha-D-ribose 1-diphosphate (R00190, EC 2.4.2.7). Catalysed by adenine phosphoribosyltransferase: Nham_3237.
- Adenosine <=> Adenine. Adenosine + Orthophosphate <=> Adenine + alpha-D-Ribose 1-phosphate (R01561, EC 2.4.2.1). Catalysed by purine-nucleoside/S-methyl-5'-thioadenosine phosphorylase / adenosine deaminase: Nham_3093.
- Xanthine => Xanthosine 5'-phosphate. Xanthosine 5'-phosphate + Diphosphate <=> Xanthine + 5-Phospho-alpha-D-ribose 1-diphosphate (R02142, EC 2.4.2.22). Catalysed by xanthine phosphoribosyltransferase: Nham_2590.
- Xanthosine 5'-phosphate => Xanthosine. Xanthosine 5'-phosphate + H2O <=> Xanthosine + Orthophosphate (R02719, EC 3.1.3.5). Catalysed by 5'/3'-nucleotidase: Nham_1792.
- ATP => AMP. ATP + H2O <=> AMP + Diphosphate (R00087, EC 3.6.1.9). Catalysed by nucleoside triphosphate diphosphatase: Nham_1845.
- ATP => 3',5'-Cyclic AMP. ATP <=> 3',5'-Cyclic AMP + Diphosphate (R00089, EC 4.6.1.1). Catalysed by adenylate cyclase: Nham_2169.
- Guanine => GMP. GMP + Diphosphate <=> Guanine + 5-Phospho-alpha-D-ribose 1-diphosphate (R01229, EC 2.4.2.22). Catalysed by xanthine phosphoribosyltransferase: Nham_2590.
- dGTP => dGMP. dGTP + H2O <=> dGMP + Diphosphate (R01855, EC 3.6.1.-). Catalysed by XTP/dITP diphosphohydrolase: Nham_0150.
- dGMP <=> Deoxyguanosine. dGMP + H2O <=> Deoxyguanosine + Orthophosphate (R01968, EC 3.1.3.5, 3.1.3.89). Catalysed by 5'/3'-nucleotidase: Nham_1792; 5'-nucleotidase: Nham_4021.
- dGMP <=> dGDP. ATP + dGMP <=> ADP + dGDP (R02090, EC 2.7.4.8). Catalysed by guanylate kinase: Nham_2348.
- N6-Succino-2-amino-2'-deoxyadenylate => dZMP. N6-Succino-2-amino-2'-deoxyadenylate <=> dZMP + Fumarate (R12851, EC 4.3.2.2). Catalysed by adenylosuccinate lyase: Nham_2569.
- dZMP => dZDP. dZMP + ATP <=> dZDP + ADP (R12852, EC 2.7.4.8). Catalysed by guanylate kinase: Nham_2348.
- dZDP => dZTP. dZDP + ATP <=> dZTP + ADP (R12853, EC 2.7.4.6). Catalysed by nucleoside-diphosphate kinase: Nham_2122.
- dGTP => Deoxyguanosine. dGTP + H2O <=> Deoxyguanosine + Triphosphate (R01856, EC 3.1.5.1). Catalysed by dGTPase: Nham_1757.
- GTP => GMP. GTP + H2O <=> GMP + Diphosphate (R00426, EC 3.6.1.9). Catalysed by nucleoside triphosphate diphosphatase: Nham_1845.
- GTP => Guanosine 3'-diphosphate 5'-triphosphate. ATP + GTP <=> AMP + Guanosine 3'-diphosphate 5'-triphosphate (R00429, EC 2.7.6.5). Catalysed by GTP diphosphokinase / guanosine-3',5'-bis(diphosphate) 3'-diphosphatase: Nham_2255.
- Guanosine 3'-diphosphate 5'-triphosphate <=> Guanosine 3',5'-bis(diphosphate). Guanosine 3'-diphosphate 5'-triphosphate + H2O <=> Guanosine 3',5'-bis(diphosphate) + Orthophosphate (R03409, EC 3.6.1.11, 3.6.1.40). Catalysed by exopolyphosphatase / guanosine-5'-triphosphate,3'-diphosphate pyrophosphatase: Nham_2114, Nham_2550.
- Guanosine 3',5'-bis(diphosphate) <=> GDP. Guanosine 3',5'-bis(diphosphate) + H2O <=> GDP + Diphosphate (R00336, EC 3.1.7.2). Catalysed by GTP diphosphokinase / guanosine-3',5'-bis(diphosphate) 3'-diphosphatase: Nham_2255.
- GTP => 3',5'-Cyclic GMP. GTP <=> 3',5'-Cyclic GMP + Diphosphate (R00434, EC 4.6.1.1). Catalysed by adenylate cyclase: Nham_2169.
- IDP <=> ITP. ATP + IDP <=> ADP + ITP (R00722, EC 2.7.4.6). Catalysed by nucleoside-diphosphate kinase: Nham_2122.
- ITP => IMP. ITP + H2O <=> IMP + Diphosphate (R00720, EC 3.6.1.66). Catalysed by XTP/dITP diphosphohydrolase: Nham_0150; nucleoside triphosphate diphosphatase: Nham_1845.
- alpha-D-Ribose 1-phosphate <=> D-Ribose 5-phosphate (R01057, EC 5.4.2.2). Catalysed by phosphomannomutase / phosphoglucomutase: Nham_0458.
- XTP => Xanthosine 5'-phosphate. XTP + H2O <=> Xanthosine 5'-phosphate + Diphosphate (R02720, EC 3.6.1.66). Catalysed by XTP/dITP diphosphohydrolase: Nham_0150.
- dIDP <=> dITP. ATP + dIDP <=> ADP + dITP (R03530, EC 2.7.4.6). Catalysed by nucleoside-diphosphate kinase: Nham_2122.
- dITP => 2'-Deoxyinosine 5'-phosphate. dITP + H2O <=> 2'-Deoxyinosine 5'-phosphate + Diphosphate (R03531, EC 3.6.1.66). Catalysed by XTP/dITP diphosphohydrolase: Nham_0150.
- 2',3'-Cyclic AMP => 3'-AMP. 2',3'-Cyclic AMP + H2O <=> 3'-AMP (R03537, EC 3.1.4.16). Catalysed by 2',3'-cyclic-nucleotide 2'-phosphodiesterase: Nham_3527.
- 3'-AMP => Adenosine. 3'-AMP + H2O <=> Adenosine + Orthophosphate (R01562, EC 3.1.3.6). Catalysed by 5'/3'-nucleotidase: Nham_1792.
- 2',3'-Cyclic GMP => Guanosine 3'-phosphate. 2',3'-Cyclic GMP + H2O <=> Guanosine 3'-phosphate (R05135, EC 3.1.4.16). Catalysed by 2',3'-cyclic-nucleotide 2'-phosphodiesterase: Nham_3527.
- Guanosine 3'-phosphate => Guanosine. Guanosine 3'-phosphate + H2O <=> Guanosine + Orthophosphate (R02148, EC 3.1.3.6). Catalysed by 5'/3'-nucleotidase: Nham_1792.
- Sulfate => Adenylyl sulfate. ATP + Sulfate <=> Diphosphate + Adenylyl sulfate (R00529, EC 2.7.7.4). Catalysed by bifunctional enzyme CysN/CysC: Nham_3564; sulfate adenylyltransferase subunit 2: Nham_3563.
- Adenylyl sulfate => 3'-Phosphoadenylyl sulfate. ATP + Adenylyl sulfate <=> ADP + 3'-Phosphoadenylyl sulfate (R00509, EC 2.7.1.25). Catalysed by bifunctional enzyme CysN/CysC: Nham_3564.

Modules complete in this genome:
- De novo purine biosynthesis, PRPP + glutamine => IMP (M00048)
- Adenine ribonucleotide biosynthesis, IMP => ADP,ATP (M00049)
- Guanine ribonucleotide biosynthesis, IMP => GDP,GTP (M00050)
- Deoxyribonucleotide biosynthesis, ADP/GDP/CDP/UDP => dATP/dGTP/dCTP/dUTP (M00053)
- PRPP biosynthesis, ribose-5P => PRPP (M00005)
- Guanine ribonucleotide degradation, GMP => Urate (M00959)
- Adenine ribonucleotide degradation, AMP => Urate (M00958)
